Lipids in Saccharospirillum impatiens DSM 12546
Subsystem of EMBL GEMs Saccharospirillum impatiens DSM 12546, a genome-scale metabolic model of Saccharospirillum impatiens DSM 12546. It holds 5 reactions and 2 genes.
The model file names no subsystems; reactions are grouped by the subsystem or pathway that their identifiers have in BiGG, VMH, KEGG or MetaCyc, so a group may be only a fragment of its pathway.

1. Acetyl CoA C acyltransferase  decanoyl CoA, EC 2.3.1.16
   Acetyl-CoA + Decanoyl CoA <=> 3-Oxododecanoyl-CoA + CoA  (cytosol)
   Genes: WP_051207683.1

2. Acetyl CoA C acyltransferase  dodecanoyl CoA
   Acetyl-CoA + Dodecanoyl CoA n C120CoA <=> 3-Oxotetradecanoyl-CoA + CoA  (cytosol)
   Genes: WP_051207683.1

3. Acyl CoA dehydrogenase  2 methylbutnoyl CoA, EC 1.3.99.2
   O2 + 2 2-Methylbutanoyl-CoA => 2 H2O + 2 Trans-2-Methylbut-2-enoyl-CoA  (cytosol)
   Genes: WP_028670363.1

4. Acyl CoA dehydrogenase  decanoyl CoA, EC 1.1.1, 1.3.99.3
   NAD+ + Decanoyl CoA <=> Trans-Dec-2-enoyl-CoA + H+ + NADH  (cytosol)
   Genes: WP_028670363.1

5. Acyl CoA dehydrogenase  dodecanoyl CoA
   NAD+ + Dodecanoyl CoA n C120CoA <=> H+ + NADH + Trans Dodec 2 enoyl CoA  (cytosol)
   Genes: WP_028670363.1

Genes: WP_051207683.1, WP_028670363.1